EMBL GEMs Rouxiella chamberiensis 130333: Cell Envelope Biosynthesis
Organism: Rouxiella chamberiensis 130333
122 reactions and 59 genes.
The model file names no subsystems; reactions are grouped by the subsystem or pathway that their identifiers have in BiGG, VMH, KEGG or MetaCyc, so a group may be only a fragment of its pathway.

- Acetoacetyl-ACP + H+ + NADPH ⇌ (3R)-3-Hydroxyacyl-[acyl-carrier protein] + NADP+ in the cytosol. 3-oxoacyl-[acyl-carrier-protein] reductase (n-C4:0) (EC 1.1.1.100), encoded by WP_045046471.1 or WP_045047134.1 or WP_045047705.1 or WP_045047790.1.
- (3R)-3-Hydroxyacyl-[acyl-carrier protein] → But-2-enoyl-[acyl-carrier protein] + H2O in the cytosol. 3-hydroxyacyl-[acyl-carrier-protein] dehydratase (n-C4:0) (EC 4.2.1.58), encoded by WP_045046391.1 or WP_072045121.1.
- But-2-enoyl-[acyl-carrier protein] + H+ + NADH → Butyryl-ACP (n-C4:0ACP) + NAD+ in the cytosol. Enoyl-[acyl-carrier-protein] reductase (NADH) (n-C4:0) (EC 2.3.1.-), no gene assigned.
- Butyryl-ACP (n-C4:0ACP) + H+ + Malonyl-[acyl-carrier protein] → 3-Oxohexanoyl-[acyl-carrier protein] + Acyl carrier protein + CO2 in the cytosol. 3-oxoacyl-[acyl-carrier-protein] synthase (n-C6:0) (EC 2.3.1.86), encoded by WP_045047414.1 or WP_045049672.1 or WP_072045045.1.
- 3-Oxohexanoyl-[acyl-carrier protein] + H+ + NADPH ⇌ (R)-3-Hydroxyhexanoyl-[acyl-carrier protein] + NADP+ in the cytosol. 3-oxoacyl-[acyl-carrier-protein] reductase (n-C6:0) (EC 2.3.1.86), encoded by WP_045046471.1 or WP_045047134.1 or WP_045047705.1 or WP_045047790.1.
- (R)-3-Hydroxyhexanoyl-[acyl-carrier protein] → H2O + Trans-Hex-2-enoyl-[acyl-carrier protein] in the cytosol. 3-hydroxyacyl-[acyl-carrier-protein] dehydratase (n-C6:0) (EC 4.2.1.59), encoded by WP_045046391.1 or WP_072045121.1.
- H+ + NADH + Trans-Hex-2-enoyl-[acyl-carrier protein] → Hexanoyl-ACP (n-C6:0ACP) + NAD+ in the cytosol. Enoyl-[acyl-carrier-protein] reductase (NADH) (n-C6:0) (EC 2.3.1.-), no gene assigned.
- H+ + Hexanoyl-ACP (n-C6:0ACP) + Malonyl-[acyl-carrier protein] → 3-Oxooctanoyl-[acyl-carrier protein] + Acyl carrier protein + CO2 in the cytosol. 3-oxoacyl-[acyl-carrier-protein] synthase (n-C8:0) (EC 2.3.1.86), encoded by WP_045047414.1 or WP_045049672.1 or WP_072045045.1.
- 3-Oxooctanoyl-[acyl-carrier protein] + H+ + NADPH ⇌ (R)-3-Hydroxyoctanoyl-[acyl-carrier protein] + NADP+ in the cytosol. 3-oxoacyl-[acyl-carrier-protein] reductase (n-C8:0) (EC 2.3.1.86), encoded by WP_045046471.1 or WP_045047134.1 or WP_045047705.1 or WP_045047790.1.
- (R)-3-Hydroxyoctanoyl-[acyl-carrier protein] → H2O + Trans-Oct-2-enoyl-[acyl-carrier protein] in the cytosol. 3-hydroxyacyl-[acyl-carrier-protein] dehydratase (n-C8:0) (EC 4.2.1.59), encoded by WP_045046391.1 or WP_072045121.1.
- H+ + NADH + Trans-Oct-2-enoyl-[acyl-carrier protein] → NAD+ + Octanoyl-ACP (n-C8:0ACP) in the cytosol. Enoyl-[acyl-carrier-protein] reductase (NADH) (n-C8:0) (EC 2.3.1.-), no gene assigned.
- H+ + Malonyl-[acyl-carrier protein] + Octanoyl-ACP (n-C8:0ACP) → 3-Oxodecanoyl-[acyl-carrier protein] + Acyl carrier protein + CO2 in the cytosol. 3-oxoacyl-[acyl-carrier-protein] synthase (n-C10:0) (EC 2.3.1.86), encoded by WP_045047414.1 or WP_045049672.1 or WP_072045045.1.
- 3-Oxodecanoyl-[acyl-carrier protein] + H+ + NADPH ⇌ (R)-3-Hydroxydecanoyl-[acyl-carrier protein] + NADP+ in the cytosol. 3-oxoacyl-[acyl-carrier-protein] reductase (n-C10:0) (EC 2.3.1.86), encoded by WP_045046471.1 or WP_045047134.1 or WP_045047705.1 or WP_045047790.1.
- (R)-3-Hydroxydecanoyl-[acyl-carrier protein] → H2O + Trans-Dec-2-enoyl-[acyl-carrier protein] in the cytosol. 3-hydroxyacyl-[acyl-carrier-protein] dehydratase (n-C10:0) (EC 4.2.1.59), encoded by WP_045046391.1 or WP_072045121.1.
- Trans-Dec-2-enoyl-[acyl-carrier protein] ⇌ Cis-dec-3-enoyl-[acyl-carrier protein] (n-C10:1) in the cytosol. Trans-2-decenoyl-ACP isomerase, encoded by WP_045046391.1.
- Cis-dec-3-enoyl-[acyl-carrier protein] (n-C10:1) + H+ + Malonyl-[acyl-carrier protein] → 3-oxo-cis-dodec-5-enoyl-[acyl-carrier protein] + Acyl carrier protein + CO2 in the cytosol. 3-oxoacyl-[acyl-carrier-protein] synthase (n-C12:1) (EC 2.3.1.41), encoded by WP_045047414.1 or WP_045049672.1.
- 3-oxo-cis-dodec-5-enoyl-[acyl-carrier protein] + H+ + NADPH → (R)-3-hydroxy-cis-dodec-5-enoyl-[acyl-carrier protein] + NADP+ in the cytosol. 3-oxoacyl-[acyl-carrier-protein] reductase (n-C12:1) (EC 1.1.1.100), encoded by WP_045046471.1 or WP_045047134.1 or WP_045047705.1 or WP_045047790.1.
- (R)-3-hydroxy-cis-dodec-5-enoyl-[acyl-carrier protein] → H2O + Trans-3-cis-5-dodecenoyl-[acyl-carrier protein] in the cytosol. 3-hydroxyacyl-[acyl-carrier-protein] dehydratase (n-C12:1) (EC 4.2.1.61), encoded by WP_045046391.1 or WP_072045121.1.
- H+ + NADH + Trans-3-cis-5-dodecenoyl-[acyl-carrier protein] → Cis-dodec-5-enoyl-[acyl-carrier protein] (n-C12:1) + NAD+ in the cytosol. Enoyl-[acyl-carrier-protein] reductase (NADH) (n-C12:1) (EC 1.3.1.9), no gene assigned.
- Cis-dodec-5-enoyl-[acyl-carrier protein] (n-C12:1) + H+ + Malonyl-[acyl-carrier protein] → 3-oxo-cis-myristol-7-eoyl-[acyl-carrier protein] + Acyl carrier protein + CO2 in the cytosol. 3-oxoacyl-[acyl-carrier-protein] synthase (n-C14:1) (EC 2.3.1.41), encoded by WP_045047414.1 or WP_045049672.1.
- 3-oxo-cis-myristol-7-eoyl-[acyl-carrier protein] + H+ + NADPH → (R)-3-hydroxy-cis-myristol-7-eoyl-[acyl-carrier protein] + NADP+ in the cytosol. 3-oxoacyl-[acyl-carrier-protein] reductase (n-C14:1) (EC 1.1.1.100), encoded by WP_045046471.1 or WP_045047134.1 or WP_045047705.1 or WP_045047790.1.
- (R)-3-hydroxy-cis-myristol-7-eoyl-[acyl-carrier protein] → H2O + Trans-3-cis-7-myristoleoyl-[acyl-carrier protein] in the cytosol. 3-hydroxyacyl-[acyl-carrier-protein] dehydratase (n-C14:1) (EC 4.2.1.61), encoded by WP_045046391.1 or WP_072045121.1.
- H+ + NADH + Trans-3-cis-7-myristoleoyl-[acyl-carrier protein] → NAD+ + Cis-tetradec-7-enoyl-[acyl-carrier protein] (n-C14:1) in the cytosol. Enoyl-[acyl-carrier-protein] reductase (NADH) (n-C14:1) (EC 1.3.1.9), no gene assigned.
- H+ + Malonyl-[acyl-carrier protein] + Cis-tetradec-7-enoyl-[acyl-carrier protein] (n-C14:1) → 3-oxo-cis-palm-9-eoyl-[acyl-carrier protein] + Acyl carrier protein + CO2 in the cytosol. 3-oxoacyl-[acyl-carrier-protein] synthase (n-C16:1) (EC 2.3.1.41), encoded by WP_045047414.1 or WP_045049672.1.
- 3-oxo-cis-palm-9-eoyl-[acyl-carrier protein] + H+ + NADPH → (R)-3-hydroxy-cis-palm-9-eoyl-[acyl-carrier protein] + NADP+ in the cytosol. 3-oxoacyl-[acyl-carrier-protein] reductase (n-C16:1) (EC 1.1.1.100), encoded by WP_045046471.1 or WP_045047134.1 or WP_045047705.1 or WP_045047790.1.
- (R)-3-hydroxy-cis-palm-9-eoyl-[acyl-carrier protein] → H2O + Trans-3-cis-9-palmitoleoyl-[acyl-carrier protein] in the cytosol. 3-hydroxyacyl-[acyl-carrier-protein] dehydratase (n-C16:1) (EC 4.2.1.61), encoded by WP_045046391.1 or WP_072045121.1.
- H+ + NADH + Trans-3-cis-9-palmitoleoyl-[acyl-carrier protein] → Cis-hexadec-9-enoyl-[acyl-carrier protein] (n-C16:1) + NAD+ in the cytosol. Enoyl-[acyl-carrier-protein] reductase (NADH) (n-C16:1) (EC 1.3.1.9), no gene assigned.
- H+ + Cis-hexadec-9-enoyl-[acyl-carrier protein] (n-C16:1) + Malonyl-[acyl-carrier protein] → 3-oxo-cis-vacc-11-enoyl-[acyl-carrier protein] + Acyl carrier protein + CO2 in the cytosol. 3-oxoacyl-[acyl-carrier-protein] synthase (n-C18:1) (EC 2.3.1.179), encoded by WP_045049672.1 or WP_072045045.1.
- 3-oxo-cis-vacc-11-enoyl-[acyl-carrier protein] + H+ + NADPH → (R)-3-hydroxy-cis-vacc-11-enoyl-[acyl-carrier protein] + NADP+ in the cytosol. 3-oxoacyl-[acyl-carrier-protein] reductase (n-C18:1) (EC 1.1.1.100), encoded by WP_045046471.1 or WP_045047134.1 or WP_045047705.1 or WP_045047790.1.
- (R)-3-hydroxy-cis-vacc-11-enoyl-[acyl-carrier protein] → H2O + Trans-3-cis-11-vacceoyl-[acyl-carrier protein] in the cytosol. 3-hydroxyacyl-[acyl-carrier-protein] dehydratase (n-C18:1) (EC 4.2.1.61), encoded by WP_045046391.1 or WP_072045121.1.
- H+ + NADH + Trans-3-cis-11-vacceoyl-[acyl-carrier protein] → NAD+ + Cis-octadec-11-enoyl-[acyl-carrier protein] (n-C18:1) in the cytosol. Enoyl-[acyl-carrier-protein] reductase (NADH) (n-C18:1) (EC 1.3.1.9), no gene assigned.
- Acyl carrier protein + ATP + Tetradecanoate (n-C14:0) → AMP + Myristoyl-ACP (n-C14:0ACP) + Diphosphate in the cytosol. Acyl-[acyl-carrier-protein] synthetase (n-C14:0) (EC 6.2.1.20), encoded by WP_009637825.1 and WP_045049498.1.
- H+ + Malonyl-[acyl-carrier protein] + Myristoyl-ACP (n-C14:0ACP) → 3-Oxohexadecanoyl-[acyl-carrier protein] + Acyl carrier protein + CO2 in the cytosol. 3-oxoacyl-[acyl-carrier-protein] synthase (n-C16:0) (EC 2.3.1.86), encoded by WP_045047414.1 or WP_045049672.1 or WP_072045045.1.
- 3-Oxohexadecanoyl-[acyl-carrier protein] + H+ + NADPH ⇌ R-3-hydroxypalmitoyl-[acyl-carrier protein] + NADP+ in the cytosol. 3-oxoacyl-[acyl-carrier-protein] reductase (n-C16:0) (EC 2.3.1.86), encoded by WP_045046471.1 or WP_045047134.1 or WP_045047705.1 or WP_045047790.1.
- R-3-hydroxypalmitoyl-[acyl-carrier protein] → H2O + Trans-Hexadec-2-enoyl-[acyl-carrier protein] in the cytosol. 3-hydroxyacyl-[acyl-carrier-protein] dehydratase (n-C16:0) (EC 4.2.1.59), encoded by WP_045046391.1 or WP_072045121.1.
- H+ + NADH + Trans-Hexadec-2-enoyl-[acyl-carrier protein] → NAD+ + Palmitoyl-ACP (n-C16:0ACP) in the cytosol. Enoyl-[acyl-carrier-protein] reductase (NADH) (n-C16:0) (EC 1.3.1.9), no gene assigned.
- H+ + Malonyl-[acyl-carrier protein] + Palmitoyl-ACP (n-C16:0ACP) → 3-Oxooctadecanoyl-[acyl-carrier protein] + Acyl carrier protein + CO2 in the cytosol. 3-oxoacyl-[acyl-carrier-protein] synthase (n-C18:0) (EC 2.3.1.41), encoded by WP_045047414.1 or WP_045049672.1 or WP_072045045.1.
- 3-Oxooctadecanoyl-[acyl-carrier protein] + H+ + NADPH ⇌ (R)-3-Hydroxyoctadecanoyl-[acyl-carrier protein] + NADP+ in the cytosol. 3-oxoacyl-[acyl-carrier-protein] reductase (n-C18:0) (EC 1.1.1.100), encoded by WP_045046471.1 or WP_045047134.1 or WP_045047705.1 or WP_045047790.1.
- (R)-3-Hydroxyoctadecanoyl-[acyl-carrier protein] → H2O + Trans-octadec-2-enoyl-[acyl-carrier protein] in the cytosol. 3-hydroxyacyl-[acyl-carrier-protein] dehydratase (n-C18:0) (EC 4.2.1.61), encoded by WP_045046391.1 or WP_072045121.1.
- H+ + NADH + Trans-octadec-2-enoyl-[acyl-carrier protein] → NAD+ + Octadecanoyl-ACP (n-C18:0ACP) in the cytosol. Enoyl-[acyl-carrier-protein] reductase (NADH) (n-C18:0) (EC 1.3.1.9), no gene assigned.
- Acyl carrier protein + ATP + Tetradecenoate (n-C14:1) → AMP + Diphosphate + Cis-tetradec-7-enoyl-[acyl-carrier protein] (n-C14:1) in the cytosol. Acyl-[acyl-carrier-protein] synthetase  (n-C14:1) (EC 6.2.1.20), encoded by WP_009637825.1 and WP_045049498.1.
- H2O + Cis-tetradec-7-enoyl-[acyl-carrier protein] (n-C14:1) → Acyl carrier protein + H+ + Tetradecenoate (n-C14:1) in the cytosol. Fatty-acyl-ACP hydrolase (EC 3.1.2.14), encoded by WP_045046027.1.
- Acyl carrier protein + ATP + Hexadecanoate (n-C16:0) → AMP + Palmitoyl-ACP (n-C16:0ACP) + Diphosphate in the cytosol. Acyl-[acyl-carrier-protein] synthetase  (n-C16:0) (EC 6.2.1.20), encoded by WP_009637825.1 and WP_045049498.1.
- H2O + Palmitoyl-ACP (n-C16:0ACP) → Acyl carrier protein + H+ + Hexadecanoate (n-C16:0) in the cytosol. Fatty-acyl-ACP hydrolase (EC 3.1.2.14), encoded by WP_045046027.1.
- Acyl carrier protein + ATP + Hexadecenoate (n-C16:1) → AMP + Cis-hexadec-9-enoyl-[acyl-carrier protein] (n-C16:1) + Diphosphate in the cytosol. Acyl-[acyl-carrier-protein] synthetase  (n-C16:1), encoded by WP_009637825.1 and WP_045049498.1.
- H2O + Cis-hexadec-9-enoyl-[acyl-carrier protein] (n-C16:1) → Acyl carrier protein + H+ + Hexadecenoate (n-C16:1) in the cytosol. Fatty-acyl-ACP hydrolase (EC 3.1.2.14), encoded by WP_045046027.1.
- Acyl carrier protein + ATP + Octadecenoate (n-C18:1) → AMP + Cis-octadec-11-enoyl-[acyl-carrier protein] (n-C18:1) + Diphosphate in the cytosol. Acyl-[acyl-carrier-protein] synthetase  (n-C18:1), encoded by WP_009637825.1 and WP_045049498.1.
- Acyl carrier protein + ATP + Octadecanoate (n-C18:0) → AMP + Octadecanoyl-ACP (n-C18:0ACP) + Diphosphate in the cytosol. Acyl-[acyl-carrier-protein] synthetase  (n-C18:0) (EC 6.2.1.20), encoded by WP_009637825.1 and WP_045049498.1.
- Acyl carrier protein + ATP + Dodecanoate (n-C12:0) → AMP + Dodecanoyl-ACP (n-C12:0ACP) + Diphosphate in the cytosol. Acyl-[acyl-carrier-protein] synthetase  (n-C12:0) (EC 6.2.1.), encoded by WP_009637825.1 and WP_045049498.1.
- Dodecanoyl-ACP (n-C12:0ACP) + H+ + Malonyl-[acyl-carrier protein] → 3-Oxotetradecanoyl-[acyl-carrier protein] + Acyl carrier protein + CO2 in the cytosol. 3-oxoacyl-[acyl-carrier-protein] synthase (n-C14:0) (EC 2.3.1.86), encoded by WP_045047414.1 or WP_045049672.1 or WP_072045045.1.
- 3-Oxotetradecanoyl-[acyl-carrier protein] + H+ + NADPH ⇌ (R)-3-Hydroxytetradecanoyl-[acyl-carrier protein] + NADP+ in the cytosol. 3-oxoacyl-[acyl-carrier-protein] reductase (n-C14:0) (EC 2.3.1.86), encoded by WP_045046471.1 or WP_045047134.1 or WP_045047705.1 or WP_045047790.1.
- (R)-3-Hydroxytetradecanoyl-[acyl-carrier protein] → H2O + Trans-Tetradec-2-enoyl-[acyl-carrier protein] in the cytosol. 3-hydroxyacyl-[acyl-carrier-protein] dehydratase (n-C14:0) (EC 4.2.1.59), encoded by WP_045046391.1 or WP_072045121.1.
- H+ + NADH + Trans-Tetradec-2-enoyl-[acyl-carrier protein] → Myristoyl-ACP (n-C14:0ACP) + NAD+ in the cytosol. Enoyl-[acyl-carrier-protein] reductase (NADH) (n-C14:0) (EC 2.3.1.-), no gene assigned.
- H2O + Myristoyl-ACP (n-C14:0ACP) → Acyl carrier protein + H+ + Tetradecanoate (n-C14:0) in the cytosol. Fatty-acyl-ACP hydrolase (EC 3.1.2.14), encoded by WP_045046027.1.
- Acyl carrier protein + ATP + Decanoate (n-C10:0) → AMP + Decanoyl-ACP (n-C10:0ACP) + Diphosphate in the cytosol. Acyl-[acyl-carrier-protein] synthetase  (n-C10:0) (EC 6.2.1.20), encoded by WP_009637825.1 and WP_045049498.1.
- Decanoyl-ACP (n-C10:0ACP) + H+ + Malonyl-[acyl-carrier protein] → 3-Oxododecanoyl-[acyl-carrier protein] + Acyl carrier protein + CO2 in the cytosol. 3-oxoacyl-[acyl-carrier-protein] synthase (n-C12:0) (EC 2.3.1.86), encoded by WP_045047414.1 or WP_045049672.1 or WP_072045045.1.
- 3-Oxododecanoyl-[acyl-carrier protein] + H+ + NADPH ⇌ (R)-3-Hydroxydodecanoyl-[acyl-carrier protein] + NADP+ in the cytosol. 3-oxoacyl-[acyl-carrier-protein] reductase (n-C12:0) (EC 2.3.1.86), encoded by WP_045046471.1 or WP_045047134.1 or WP_045047705.1 or WP_045047790.1.
- (R)-3-Hydroxydodecanoyl-[acyl-carrier protein] → H2O + Trans-Dodec-2-enoyl-[acyl-carrier protein] in the cytosol. 3-hydroxyacyl-[acyl-carrier-protein] dehydratase (n-C12:0) (EC 4.2.1.59), encoded by WP_045046391.1 or WP_072045121.1.
- H+ + NADH + Trans-Dodec-2-enoyl-[acyl-carrier protein] → Dodecanoyl-ACP (n-C12:0ACP) + NAD+ in the cytosol. Enoyl-[acyl-carrier-protein] reductase (NADH) (n-C12:0) (EC 2.3.1.-), no gene assigned.
- Dodecanoyl-ACP (n-C12:0ACP) + H2O → Acyl carrier protein + Dodecanoate (n-C12:0) + H+ in the cytosol. Fatty-acyl-ACP hydrolase (EC 3.1.2.21), encoded by WP_045046027.1.
- Acyl carrier protein + ATP + Octanoate (n-C8:0) → AMP + Octanoyl-ACP (n-C8:0ACP) + Diphosphate in the cytosol. Acyl-[acyl-carrier-protein] synthetase  (n-C8:0) (EC 6.2.1.), encoded by WP_009637825.1 and WP_045049498.1.
- H2O + Octanoyl-ACP (n-C8:0ACP) → Acyl carrier protein + H+ + Octanoate (n-C8:0) in the cytosol. Fatty-acyl-ACP hydrolase (EC 3.1.2.21), encoded by WP_045046027.1.
- Decanoyl-ACP (n-C10:0ACP) + H2O → Acyl carrier protein + Decanoate (n-C10:0) + H+ in the cytosol. Fatty-acyl-ACP hydrolase (EC 3.1.2.21), encoded by WP_045046027.1.
- But-2-enoyl-[acyl-carrier protein] + H+ + NADPH → Butyryl-ACP (n-C4:0ACP) + NADP+ in the cytosol. Enoyl-[acyl-carrier-protein] reductase (NADPH) (n-C4:0) (EC 2.3.1.86), no gene assigned.
- 2 D-Alanine + ATP ⇌ ADP + D-Alanyl-D-alanine + H+ + Phosphate in the cytosol. D-alanine-D-alanine ligase (reversible) (EC 6.3.2.4), encoded by WP_045046264.1 or WP_045048492.1.
- D-Alanyl-D-alanine + ATP + UDP-N-acetylmuramoyl-L-alanyl-D-gamma-glutamyl-meso-2,6-diaminopimelate → ADP + H+ + Phosphate + UDP-N-acetylmuramoyl-L-alanyl-D-glutamyl-meso-2,6-diaminopimeloyl-D-alanyl-D-alanine in the cytosol. UDP-N-acetylmuramoyl-L-alanyl-D-glutamyl-meso-2,6-diaminopimeloyl-D-alanyl-D-alanine synthetase (EC 6.3.2.10), encoded by WP_045048486.1.
- Undecaprenyl phosphate + UDP-N-acetylmuramoyl-L-alanyl-D-glutamyl-meso-2,6-diaminopimeloyl-D-alanyl-D-alanine → Undecaprenyl-diphospho-N-acetylmuramoyl-L-alanyl-D-glutamyl-meso-2,6-diaminopimeloyl-D-alanyl-D-alanine + UMP in the cytosol. Phospho-N-acetylmuramoyl-pentapeptide-transferase (meso-2,6-diaminopimelate) (EC 2.7.8.13), encoded by WP_045048487.1.
- UDP-N-acetyl-D-glucosamine + Undecaprenyl-diphospho-N-acetylmuramoyl-L-alanyl-D-glutamyl-meso-2,6-diaminopimeloyl-D-alanyl-D-alanine → H+ + Undecaprenyl-diphospho-N-acetylmuramoyl-(N-acetylglucosamine)-L-ala-D-glu-meso-2,6-diaminopimeloyl-D-ala-D-ala + UDP in the cytosol. UDP-N-acetylglucosamine-N-acetylmuramyl-(pentapeptide)pyrophosphoryl-undecaprenol N-acetylglucosamine transferase (EC 2.4.1.227), encoded by WP_045048490.1.
- Ethanolamine → Acetaldehyde + Ammonium in the cytosol. Ethanolamine ammonia-lyase (EC 4.3.1.7), encoded by WP_045047514.1 and WP_045047515.1.
- ATP [cytosol] + CoA [cytosol] + Decanoate (n-C10:0) [periplasm] + H+ [periplasm] → AMP [cytosol] + Decanoyl-CoA (n-C10:0CoA) [cytosol] + H+ [cytosol] + Diphosphate [cytosol]. Fatty-acid-CoA ligase (decanoate transport via vectoral Co-A coupling), encoded by WP_045046963.1.
- Decanoyl-CoA (n-C10:0CoA) + H2O → CoA + Decanoate (n-C10:0) + H+ in the cytosol. Fatty-acid-CoA thioesterase (decanoate) (EC 3.1.2.2), encoded by WP_045046074.1.
- ATP [cytosol] + CoA [cytosol] + Dodecanoate (n-C12:0) [periplasm] + H+ [periplasm] → AMP [cytosol] + Dodecanoyl-CoA (n-C12:0CoA) [cytosol] + H+ [cytosol] + Diphosphate [cytosol]. Fatty-acid-CoA ligase (dodecanoate transport via vectoral Co-A coupling), encoded by WP_045046963.1.
- Dodecanoyl-CoA (n-C12:0CoA) + H2O → CoA + Dodecanoate (n-C12:0) + H+ in the cytosol. Fatty-acid-CoA thioesterase (dodecanoate) (EC 3.1.2.2), encoded by WP_045046074.1.
- ATP [cytosol] + CoA [cytosol] + H+ [periplasm] + Tetradecanoate (n-C14:0) [periplasm] → AMP [cytosol] + H+ [cytosol] + Diphosphate [cytosol] + Tetradecanoyl-CoA (n-C14:0CoA) [cytosol]. Fatty-acid-CoA ligase (tetradecanoate transport via vectoral Co-A coupling), encoded by WP_045046963.1.
- H2O + Tetradecanoyl-CoA (n-C14:0CoA) → CoA + H+ + Tetradecanoate (n-C14:0) in the cytosol. Fatty-acid-CoA thioesterase (tetradecanoate) (EC 3.1.2.2), encoded by WP_045046074.1 or WP_045046662.1.
- ATP [cytosol] + CoA [cytosol] + H+ [periplasm] + Tetradecenoate (n-C14:1) [periplasm] → AMP [cytosol] + H+ [cytosol] + Diphosphate [cytosol] + Tetradecenoyl-CoA (n-C14:1CoA) [cytosol]. Fatty-acid-CoA ligase (tetradecenoate transport via vectoral Co-A coupling), encoded by WP_045046963.1.
- H2O + Tetradecenoyl-CoA (n-C14:1CoA) → CoA + H+ + Tetradecenoate (n-C14:1) in the cytosol. Fatty-acid-CoA thioesterase (tetradecenoate), encoded by WP_045046074.1.
- ATP [cytosol] + CoA [cytosol] + H+ [periplasm] + Hexadecanoate (n-C16:0) [periplasm] → AMP [cytosol] + H+ [cytosol] + Palmitoyl-CoA (n-C16:0CoA) [cytosol] + Diphosphate [cytosol]. Fatty-acid-CoA ligase (hexadecanoate transport via vectoral Co-A coupling), encoded by WP_045046963.1.
- H2O + Palmitoyl-CoA (n-C16:0CoA) → CoA + H+ + Hexadecanoate (n-C16:0) in the cytosol. Fatty-acid-CoA thioesterase (hexadecanoate) (EC 3.1.2.22), encoded by WP_045046074.1 or WP_045046662.1.
- ATP [cytosol] + CoA [cytosol] + H+ [periplasm] + Hexadecenoate (n-C16:1) [periplasm] → AMP [cytosol] + H+ [cytosol] + Hexadecenoyl-CoA (n-C16:1CoA) [cytosol] + Diphosphate [cytosol]. Fatty-acid-CoA ligase (hexadecenoate transport via vectoral Co-A coupling), encoded by WP_045046963.1.
- H2O + Hexadecenoyl-CoA (n-C16:1CoA) → CoA + H+ + Hexadecenoate (n-C16:1) in the cytosol. Fatty-acid-CoA thioesterase (hexadecenoate), encoded by WP_045046074.1 or WP_045046662.1.
- ATP [cytosol] + CoA [cytosol] + H+ [periplasm] + Octadecanoate (n-C18:0) [periplasm] → AMP [cytosol] + H+ [cytosol] + Diphosphate [cytosol] + Stearoyl-CoA (n-C18:0CoA) [cytosol]. Fatty-acid-CoA ligase (octadecanoate transport via vectoral Co-A coupling), encoded by WP_045046963.1.
- H2O + Stearoyl-CoA (n-C18:0CoA) → CoA + H+ + Octadecanoate (n-C18:0) in the cytosol. Fatty-acid-CoA thioesterase (octadecanoate) (EC 3.1.2.2), encoded by WP_045046074.1.
- ATP [cytosol] + CoA [cytosol] + H+ [periplasm] + Octadecenoate (n-C18:1) [periplasm] → AMP [cytosol] + H+ [cytosol] + Octadecenoyl-CoA (n-C18:1CoA) [cytosol] + Diphosphate [cytosol]. Fatty-acid-CoA ligase (octadecenoate transport via vectoral Co-A coupling), encoded by WP_045046963.1.
- H2O + Octadecenoyl-CoA (n-C18:1CoA) → CoA + H+ + Octadecenoate (n-C18:1) in the cytosol. Fatty-acid-CoA thioesterase (octadecenoate), encoded by WP_045046074.1.
- ATP [cytosol] + CoA [cytosol] + H+ [periplasm] + Hexanoate (n-C6:0) [periplasm] → AMP [cytosol] + H+ [cytosol] + Hexanoyl-CoA (n-C6:0CoA) [cytosol] + Diphosphate [cytosol]. Fatty-acid-CoA ligase (hexanoate transport via vectoral Co-A coupling), encoded by WP_045046963.1.
- H2O + Hexanoyl-CoA (n-C6:0CoA) → CoA + H+ + Hexanoate (n-C6:0) in the cytosol. Fatty-acid-CoA thioesterase (hexanoate), encoded by WP_045046074.1.
- ATP [cytosol] + CoA [cytosol] + H+ [periplasm] + Octanoate (n-C8:0) [periplasm] → AMP [cytosol] + H+ [cytosol] + Octanoyl-CoA (n-C8:0CoA) [cytosol] + Diphosphate [cytosol]. Fatty-acid-CoA ligase (octanoate transport via vectoral Co-A coupling), encoded by WP_045046963.1.
- H2O + Octanoyl-CoA (n-C8:0CoA) → CoA + H+ + Octanoate (n-C8:0) in the cytosol. Fatty-acid-CoA thioesterase (octanoate), encoded by WP_045046074.1.
- Acetyl-CoA + D-Glucosamine 1-phosphate → N-Acetyl-D-glucosamine 1-phosphate + CoA + H+ in the cytosol. Glucosamine-1-phosphate N-acetyltransferase (EC 2.3.1.157), encoded by WP_045048891.1.
- N-Acetyl-D-glucosamine 1-phosphate + H+ + UTP → Diphosphate + UDP-N-acetyl-D-glucosamine in the cytosol. UDP-N-acetylglucosamine diphosphorylase (EC 2.7.7.23), encoded by WP_045048891.1.
- UDP-N-acetyl-D-glucosamine + Undecaprenyl phosphate → UMP + Undecaprenyl diphospho N-acetyl-glucosamine in the cytosol. UDP-N-acetylglucosamine:undecaprenylphosphate N-acetylglucosamine -1-phosphate transferase, encoded by WP_045049795.1.
- UDP-N-acetyl-D-mannosaminouronate + Undecaprenyl diphospho N-acetyl-glucosamine → H+ + UDP + Undecaprenyl-diphospho-N-acetylglucosamine-N-acetylmannosaminuronate in the cytosol. UDP-N-acetyl-D-mannosaminuronic acid transferase (EC 2.4.1.180), encoded by WP_045049787.1.
- DTDP-4-acetamido-4,6-dideoxy-D-galactose + Undecaprenyl-diphospho-N-acetylglucosamine-N-acetylmannosaminuronate → DTDP + H+ + Undecaprenyl-diphospho N-acetylglucosamine-N-acetylmannosaminuronate-N-acetamido-4,6-dideoxy-D-galactose in the cytosol. DTDP-N-4-acetamido-4,6-dideoxy-D-galactose transferase (EC 2.4.1.325), encoded by WP_045049788.1 or WP_045049789.1.
- UDP-N-acetyl-D-glucosamine ⇌ UDP-N-acetyl-D-mannosamine in the cytosol. UDP-N-acetylglucosamine 2-epimerase (EC 5.1.3.14), encoded by WP_045049793.1.
- H2O + 2 NAD+ + UDP-N-acetyl-D-mannosamine → 3 H+ + 2 NADH + UDP-N-acetyl-D-mannosaminouronate in the cytosol. UDP-N-acetyl-D-mannosamine oxidoreductase (EC 1.1.1.336), encoded by WP_045049819.1.
- Phosphoenolpyruvate + UDP-N-acetyl-D-glucosamine → Phosphate + UDP-N-acetyl-3-O-(1-carboxyvinyl)-D-glucosamine in the cytosol. UDP-N-acetylglucosamine 1-carboxyvinyltransferase (EC 2.5.1.7), encoded by WP_045048357.1.
- H+ + NADPH + UDP-N-acetyl-3-O-(1-carboxyvinyl)-D-glucosamine → NADP+ + UDP-N-acetylmuramate in the cytosol. UDP-N-acetylenolpyruvoylglucosamine reductase (EC 1.3.1.98), encoded by WP_045049873.1.
- L-Alanine + ATP + UDP-N-acetylmuramate → ADP + H+ + Phosphate + UDP-N-acetylmuramoyl-L-alanine in the cytosol. UDP-N-acetylmuramoyl-L-alanine synthetase (EC 6.3.2.8), encoded by WP_045048491.1.
- ATP + D-Glutamate + UDP-N-acetylmuramoyl-L-alanine → ADP + H+ + Phosphate + UDP-N-acetylmuramoyl-L-alanyl-D-glutamate in the cytosol. UDP-N-acetylmuramoyl-L-alanyl-D-glutamate synthetase (EC 6.3.2.9), encoded by WP_045048488.1.
- Meso-2,6-Diaminoheptanedioate + ATP + UDP-N-acetylmuramoyl-L-alanyl-D-glutamate → ADP + H+ + Phosphate + UDP-N-acetylmuramoyl-L-alanyl-D-gamma-glutamyl-meso-2,6-diaminopimelate in the cytosol. UDP-N-acetylmuramoyl-L-alanyl-D-glutamyl-meso-2,6-diaminopimelate synthetase (EC 6.3.2.13), encoded by WP_045048485.1.
- DTTP + D-Glucose 1-phosphate + H+ → DTDPglucose + Diphosphate in the cytosol. Glucose-1-phosphate thymidylyltransferase (EC 2.7.7.24), encoded by WP_045047670.1 or WP_045048060.1.
- DTDPglucose → DTDP-4-dehydro-6-deoxy-D-glucose + H2O in the cytosol. DTDPglucose 4,6-dehydratase (EC 4.2.1.46), encoded by WP_045047671.1 or WP_045048059.1.
- DTDP-4-dehydro-6-deoxy-D-glucose + L-Glutamate → 2-Oxoglutarate + DTDP-4-amino-4,6-dideoxy-D-galactose in the cytosol. DTDP-4-amino-4,6-dideoxy-D-glucose transaminase (EC 2.6.1.59), encoded by WP_045049791.1.
- Acetyl-CoA + DTDP-4-amino-4,6-dideoxy-D-galactose → CoA + DTDP-4-acetamido-4,6-dideoxy-D-galactose + H+ in the cytosol. DTDP-4-amino-4,6-dideoxy-D-glucose acetyltransferase (EC 2.3.1.210), encoded by WP_045049792.1.
- DTDP-4-dehydro-6-deoxy-D-glucose → DTDP-4-dehydro-6-deoxy-L-mannose in the cytosol. DTDP-4-dehydrorhamnose 3,5-epimerase (EC 5.1.3.13), encoded by WP_045047669.1.
- DTDP-4-dehydro-6-deoxy-L-mannose + H+ + NADPH → DTDP-L-rhamnose + NADP+ in the cytosol. DTDP-4-dehydrorhamnose reductase (EC 1.1.1.133), encoded by WP_045047668.1.
- D-Glucose 1-phosphate + H+ + UTP → Diphosphate + UDPglucose in the cytosol. UTP-glucose-1-phosphate uridylyltransferase (irreversible) (EC 2.7.7.9), encoded by WP_045048063.1.
- H2O + 2 NAD+ + UDPglucose → 3 H+ + 2 NADH + UDP-D-glucuronate in the cytosol. UDPglucose 6-dehydrogenase (EC 1.1.1.22), encoded by WP_045046648.1.
- D-Fructose 6-phosphate + L-Glutamine → D-Glucosamine 6-phosphate + L-Glutamate in the cytosol. Glutamine-fructose-6-phosphate transaminase (EC 2.6.1.16), encoded by WP_045047195.1 or WP_045048890.1.
- D-Glucosamine 1-phosphate ⇌ D-Glucosamine 6-phosphate in the cytosol. Phosphoglucosamine mutase (EC 5.4.2.10), encoded by WP_045049015.1.
- D-Glutamate ⇌ L-Glutamate in the cytosol. Glutamate racemase (EC 5.1.1.3), encoded by WP_045049610.1.
- H2O + 1D-myo-Inositol 1-phosphate → Myo-Inositol + Phosphate in the cytosol. Myo-inositol 1-phosphatase (EC 3.1.3.25), encoded by WP_045048297.1 or WP_045049308.1.
- H2O + 0.02 Phosphatidylglycerol (Ecoli) → H+ + 0.36 Hexadecanoate (n-C16:0) + 0.07 Hexadecenoate (n-C16:1) + 0.5 Octadecenoate (n-C18:1) + 0.02 Tetradecanoate (n-C14:0) + 0.05 Tetradecenoate (n-C14:1) + 0.02 Acyl-glycerophosphoglycerol (E.coli) in the cytosol. Phospholipase A (phosphatidylglycerol), encoded by WP_045049771.1.
- H2O + 0.02 Acyl-glycerophosphoglycerol (E.coli) → Glycerophosphoglycerol + H+ + 0.36 Hexadecanoate (n-C16:0) + 0.07 Hexadecenoate (n-C16:1) + 0.5 Octadecenoate (n-C18:1) + 0.02 Tetradecanoate (n-C14:0) + 0.05 Tetradecenoate (n-C14:1) in the cytosol. Lysophospholipase L (acyl-glycerophosphoglycerol), encoded by WP_045049767.1.
- H2O + 0.02 Phosphatidylethanolamine (ecoli) → H+ + 0.36 Hexadecanoate (n-C16:0) + 0.07 Hexadecenoate (n-C16:1) + 0.5 Octadecenoate (n-C18:1) + 0.02 Tetradecanoate (n-C14:0) + 0.05 Tetradecenoate (n-C14:1) + 0.02 Acyl-glycerophosphoethanolamine (E.coli) in the cytosol. Phosphlipase A (phosphatidylethanolamine), encoded by WP_045049771.1.
- H2O + 0.02 Acyl-glycerophosphoethanolamine (E.coli) → Sn-Glycero-3-phosphoethanolamine + H+ + 0.36 Hexadecanoate (n-C16:0) + 0.07 Hexadecenoate (n-C16:1) + 0.5 Octadecenoate (n-C18:1) + 0.02 Tetradecanoate (n-C14:0) + 0.05 Tetradecenoate (n-C14:1) in the cytosol. Lysophospholipase L (acyl-glycerophosphoethanolamine), encoded by WP_045049767.1.
- H2O + Undecaprenyl diphosphate → H+ + Phosphate + Undecaprenyl phosphate in the cytosol. Undecaprenyl-diphosphatase, encoded by WP_045046686.1 or WP_045048025.1 or WP_045049115.1.
- Undecaprenyl phosphate + Uridine 5''-diphospho-{beta}-4-deoxy-4-amino-L-arabinose → Undecaprenyl phosphate-4-amino-4-deoxy-L-arabinose + UDP in the cytosol. Undecaprenyl phosphate 4-amino-4-deoxy L-arabinose synthase, encoded by WP_045046574.1 or WP_045048638.1.
- H2O + Undecaprenyl diphosphate → H+ + Phosphate + Undecaprenyl phosphate in the periplasm. Undecaprenyl-diphosphatase (periplasm), encoded by WP_045046686.1 or WP_045048025.1 or WP_045049115.1.
- GDP-D-mannose + H2O → GMP + 2 H+ + D-Mannose 1-phosphate in the cytosol. GDP-mannose phyrophosphatase (EC 3.6.1.21), encoded by WP_045049235.1.
- GDP + H+ + D-Mannose 1-phosphate → GDP-D-mannose + Phosphate in the cytosol. Mannose-1-phosphate guanylyltransferase (GDP) (EC 2.7.7.22), encoded by WP_045048062.1.